Lipid IV(A) biosynthesis in Rugamonas rubra

Class: Glycolipid biosynthesis. Proteins placed by automatic annotation (unreviewed entries).

Sub-pathway: lipid IV(A) from (3R)-3-hydroxytetradecanoyl-[acyl-carrier-protein] and UDP-N-acetyl-alpha-D-glucosamine
Step 1 of 6: acyl-[acyl-carrier-protein]--UDP-N-acetylglucosamine O-acyltransferase (EC 2.3.1.129). Genes: lpxA (SAMN02982985_00659, A0A1I4ING6)
  a (3R)-hydroxyacyl-[ACP] + UDP-N-acetyl-alpha-D-glucosamine = a UDP-3-O-[(3R)-3-hydroxyacyl]-N-acetyl-alpha-D-glucosamine + holo-[ACP] [RHEA:67812]
Step 2 of 6: UDP-3-O-acyl-N-acetylglucosamine deacetylase (EC 3.5.1.108). Genes: lpxC (SAMN02982985_02757, A0A1I4N4Y7)
  a UDP-3-O-[(3R)-3-hydroxyacyl]-N-acetyl-alpha-D-glucosamine + H2O = a UDP-3-O-[(3R)-3-hydroxyacyl]-alpha-D-glucosamine + acetate [RHEA:67816]
Step 4 of 6: UDP-2,3-diacylglucosamine diphosphatase (EC 3.6.1.54). Genes: lpxH (SAMN02982985_03162, A0A1I4NW13)
  UDP-2-N,3-O-bis[(3R)-3-hydroxytetradecanoyl]-alpha-D-glucosamine + H2O = 2-N,3-O-bis[(3R)-3-hydroxytetradecanoyl]-alpha-D-glucosaminyl 1-phosphate + UMP + 2 H(+) [RHEA:25213]
Step 6 of 6: tetraacyldisaccharide 4'-kinase (EC 2.7.1.130). Genes: lpxK (SAMN02982985_01709, A0A1I4KY01)
  a lipid A disaccharide + ATP = a lipid IVA + ADP + H(+) [RHEA:67840]
